Organism: Scedosporium apiospermum. Proteins placed by automatic annotation (unreviewed entries).

Sub-pathway: sulfite from sulfate
Step 1 of 3: sulfate adenylyltransferase (EC 2.7.7.4); adenylyl-sulfate kinase (EC 2.7.1.25). Genes: MET3 (SAPIO_CDS9861, A0A084FVT8)
  sulfate + ATP + H(+) = adenosine 5'-phosphosulfate + diphosphate [RHEA:18133]
  adenosine 5'-phosphosulfate + ATP = 3'-phosphoadenylyl sulfate + ADP + H(+) [RHEA:24152]

Pathway: hydrogen sulfide biosynthesis (sulfur metabolism) in Scedosporium apiospermum.
